A KEGG organism pathway
Organism: Roseivirga spongicola (Prokaryotes > Bacteria > Bacteroidota > Roseivirga)
Genes are placed on KEGG's reference pathway by orthology. The organism may not use every step.

## Interactions and regulation (reference wiring, genes placed by orthology)
  Key: -> activation, -| inhibition, => induced expression, =| repressed expression, --- binding, -+- dissociation, ..> indirect effect, -/- lost interaction, ... state change.
  Lipopolysaccharide is linked to T7867_16650 [wzm] (relation type not given)
  Teichoic acid is linked to T7867_16645 [tagH] (relation type not given)
  Fe3+ is linked to T7867_14255 [afuC] (relation type not given)
  Molybdate is linked to the complex of T7867_16250 [modC] + modB + modA (relation type not given)
  Lipoprotein is linked to the complex of T7867_13070 [lolD] + T7867_00770 [lolC_E_F]/T7867_06580 [lolC_E_F] (relation type not given)
  Lipopolysaccharide is linked to the complex of lptB + T7867_16840 [lptG] (relation type not given)
  Heme is linked to the complex of T7867_01300 [ccmA] + T7867_07320 [ccmB] + ccsA (relation type not given)
  Phospholipid is linked to the complex of T7867_19025 [mlaF] + T7867_19020 [mlaE] + T7867_10440 [mlaD] (relation type not given)
  Zinc cation/Manganese/Fe2+ is linked to the complex of T7867_17425 [troB] + T7867_17435 [troD] + T7867_17430 [troC] + T7867_17420 [troA] (relation type not given)

## Genes
  modA (T7867_16220): molybdate ABC transporter substrate-binding protein [K02020]
  modB (T7867_16245): molybdate ABC transporter permease subunit [K02018]
  T7867_16250: ABC transporter ATP-binding protein [K02017; EC 7.3.2.5]
  T7867_14255: ABC transporter ATP-binding protein [K02010; EC 7.2.2.7]
  T7867_10440: MlaD family protein [K02067]
  T7867_19020: ABC transporter permease [K02066]
  T7867_19025: ATP-binding cassette domain-containing protein [K02065]
  T7867_17420: zinc ABC transporter substrate-binding protein [K11707]
  T7867_17430: metal ABC transporter permease [K11708]
  T7867_17435: metal ABC transporter permease [K11709]
  T7867_17425: metal ABC transporter ATP-binding protein [K11710; EC 7.2.2.5]
  T7867_16650: ABC transporter permease [K09690]
  T7867_16645: ABC transporter ATP-binding protein [K09693; EC 7.5.2.4]
  T7867_13760: ABC transporter permease [K20461]
  T7867_13765: ABC transporter ATP-binding protein [K20459]
  T7867_00770: FtsX-like permease family protein [K09808]
  T7867_06580: FtsX-like permease family protein [K09808]
  T7867_13070: ABC transporter ATP-binding protein [K09810; EC 7.6.2.-]
  ccsA (T7867_07315): cytochrome c biogenesis protein CcsA [K02195]
  T7867_07320: heme exporter protein CcmB [K02194]
  T7867_01300: ATP-binding cassette domain-containing protein [K02193; EC 7.6.2.5]
  T7867_16840: LptF/LptG family permease [K11720]
  lptB (T7867_06065): LPS export ABC transporter ATP-binding protein [K06861; EC 7.5.2.5]
  T7867_17585: permease-like cell division protein FtsX [K09811]
  T7867_18745: ATP-binding cassette domain-containing protein [K09812]
  T7867_05025: ABC transporter ATP-binding protein [K11085; EC 7.5.2.6]
  T7867_02610: ABC transporter ATP-binding protein [K18889]
  T7867_09160: ABC transporter ATP-binding protein [K18890]

The pathway described above: ABC transporters - Roseivirga spongicola
KEGG pathway rsr02010
Class: Environmental Information Processing > Membrane transport
